Other glycan degradation - Sanguibacter keddieii
KEGG pathway ske00511
Organism: Sanguibacter keddieii (Prokaryotes > Bacteria > Actinomycetota > Sanguibacter)
The steps and any description are KEGG's general ones. This genome's genes are matched to them by orthology.
Class: Metabolism > Glycan biosynthesis and metabolism

[Genes]
  Sked_14320: beta-galactosidase/beta-glucuronidase [K01190; EC 3.2.1.23]
  Sked_08320: N-acetyl-beta-hexosaminidase [K12373; EC 3.2.1.52]
  Sked_00650: N-acetyl-beta-hexosaminidase [K12373; EC 3.2.1.52]
  Sked_14830: alpha-mannosidase [K01191; EC 3.2.1.24]
  Sked_10160: beta-mannosidase [K01192; EC 3.2.1.25]
  Sked_05400: hypothetical protein [K15923; EC 3.2.1.51]
  Sked_34530: O-glycosyl hydrolase [K01201; EC 3.2.1.45]
